Lysine degradation - Mannheimia haemolytica USDA-ARS-USMARC-183
KEGG pathway mhq00310
Organism: Mannheimia haemolytica USDA-ARS-USMARC-183 (Prokaryotes > Bacteria > other Gammaproteobacteria > Mannheimia)
Derived from the reference map by orthology, which does not show that the pathway is active here.
Class: Metabolism > Amino acid metabolism

[Reactions]
* 5-Oxopentanoate <=> Glutarate. 5-Oxopentanoate + NAD+ + H2O <=> Glutarate + NADH + H+ (R02401, EC 1.2.1.20). Catalysed by succinate-semialdehyde dehydrogenase / glutarate-semialdehyde dehydrogenase: gabD (D650_25800).
* L-Lysine <=> D-Lysine (R00460, EC 5.1.1.10). Catalysed by amino-acid racemase: D650_4790.
* (R)-2-Hydroxyglutarate <=> 2-Oxoglutarate (R13036, EC 1.1.-.-). Catalysed by (R)-2-hydroxyglutarate dehydrogenase: D650_1960.
* [Dihydrolipoyllysine-residue succinyltransferase] S-glutaryldihydrolipoyllysine => Glutaryl-CoA. Glutaryl-CoA + Enzyme N6-(dihydrolipoyl)lysine <=> CoA + [Dihydrolipoyllysine-residue succinyltransferase] S-glutaryldihydrolipoyllysine (R02571, EC 2.3.1.61). Catalysed by 2-oxoglutarate dehydrogenase E2 component (dihydrolipoamide succinyltransferase): D650_13350.
* Enzyme N6-(dihydrolipoyl)lysine => Enzyme N6-(lipoyl)lysine. Enzyme N6-(dihydrolipoyl)lysine + NAD+ <=> Enzyme N6-(lipoyl)lysine + NADH + H+ (R07618, EC 1.8.1.4). Catalysed by dihydrolipoyl dehydrogenase: lpdA (D650_15980).

[Compounds on the reference map, across all species]
Acetyl-CoA; 2-Oxoglutarate; Glycine; Succinate; L-Lysine; Thiamin diphosphate; Butanoyl-CoA; Acetoacetate; 2-Oxoadipate; Acetoacetyl-CoA; L-Pipecolate; 5-Aminopentanoate; N6-(L-1,3-Dicarboxypropyl)-L-lysine; (S)-2,3,4,5-Tetrahydropyridine-2-carboxylate; Carnitine; Glutarate; Glutaryl-CoA; D-Lysine; Crotonoyl-CoA; L-2-Aminoadipate; 5-Aminopentanamide; (R)-2-Hydroxyglutarate; (3S)-3,6-Diaminohexanoate; (S)-3-Hydroxybutanoyl-CoA; 4-Trimethylammoniobutanal; 4-Trimethylammoniobutanoate; (3S,5S)-3,5-Diaminohexanoate; Procollagen 5-hydroxy-L-lysine; (3S)-3-Hydroxy-N6,N6,N6-trimethyl-L-lysine; Cadaverine; Protein lysine; N6-Acetyl-L-lysine; 5-Acetamidopentanoate; (S)-2-Hydroxyglutarate; 6-Amino-2-oxohexanoate; 5-Oxopentanoate; 5-Phosphooxy-L-lysine; (S)-5-Amino-3-oxohexanoic acid; N6,N6,N6-Trimethyl-L-lysine; D-Lysopine; L-2-Aminoadipate 6-semialdehyde; Delta1-Piperideine-2-carboxylate; 5-(D-Galactosyloxy)-L-lysine-procollagen; (2R,5S)-2,5-Diaminohexanoate; L-3-Aminobutyryl-CoA; Protein N6-methyl-L-lysine; Protein N6,N6-dimethyl-L-lysine; Protein N6,N6,N6-trimethyl-L-lysine; 6-Acetamido-2-oxohexanoate; 2-Amino-5-oxohexanoate; [Dihydrolipoyllysine-residue succinyltransferase] S-glutaryldihydrolipoyllysine; 5-Aminopentanal; Enzyme N6-(lipoyl)lysine; Enzyme N6-(dihydrolipoyl)lysine; L-Hydroxylysine; 4-Carboxy-1-hydroxybutyryl-ThPP

[Related pathways]
* Citrate cycle (TCA cycle); Lysine biosynthesis; Biotin metabolism
